A KEGG organism pathway
Organism: Pteropus vampyrus (large flying fox) (Eukaryotes > Animals > Mammals > Chiroptera)
The steps and any description are KEGG's general ones. This genome's genes are matched to them by orthology.

## Interactions and regulation (reference wiring, genes placed by orthology)
* TGFA activates 105306141 [EGFR].
* 105306141 [EGFR] activates SHC1 group (SHC1, SHC2, SHC3, SHC4) and PIK3CD group (PIK3CD, PIK3CA, PIK3CB, PIK3R2, PIK3R1, 105297140 [PIK3R1_2_3]).
* 105306141 [EGFR] indirectly activates PLCG1/PLCG2.
* SHC1 group activates GRB2.
* GRB2 activates SOS1/SOS2.
* SOS1/SOS2 activates HRAS/KRAS/NRAS.
* HRAS/KRAS/NRAS activates ARAF/BRAF/RAF1.
* ARAF/BRAF/RAF1 activates MAP2K1/MAP2K2 by phosphorylation.
* MAP2K1/MAP2K2 activates MAPK1/MAPK3 by phosphorylation.
* PLCG1/PLCG2 activates D-myo-Inositol 1,4,5-trisphosphate and Diacylglycerol.
* Diacylglycerol activates PRKCA/PRKCG/105308818 [PRKCB].
* PRKCA/PRKCG/105308818 [PRKCB] activates ELK1.
* PIK3CD group activates Phosphatidylinositol-3,4,5-trisphosphate.
* Phosphatidylinositol-3,4,5-trisphosphate activates AKT3/AKT1/105300159 [AKT].
* AKT3/AKT1/105300159 [AKT] indirectly activates MTOR.
* AKT3/AKT1/105300159 [AKT] inhibits BAD.
* BAD inhibits BCL2L1.
* MTOR activates RPS6KB1/RPS6KB2.
* Calcium cation activates PRKCA/PRKCG/105308818 [PRKCB].
* RB1 has lost its interaction with E2F1/E2F2/E2F3.
* IGF2 activates IGF1R.
* IGF1R activates SHC1 group and PIK3CD group.
* PTEN has lost its interaction with Phosphatidylinositol-3,4,5-trisphosphate.
* TP53 has lost its interaction with CDKN1A, GADD45A/GADD45G/GADD45B, BAX, 105301000 [BAK]/111728746 [BAK], DDB2 and POLK.
* The complex of CDK4/CDK6 + 105307128 [CCND1] phosphorylates RB1.
* RB1 dissociates from E2F1/E2F2/E2F3.
* TGFB1/TGFB2/TGFB3 activates the complex of TGFBR1 + TGFBR2.
* The complex of TGFBR1 + TGFBR2 has lost its interaction with SMAD2/SMAD3.
* SMAD2/SMAD3 binds SMAD4.
* WNT1 group (WNT1, WNT2B, WNT2, WNT3A, WNT3, WNT4, WNT5B, WNT5A, WNT6, WNT7A, WNT7B, WNT8A, WNT8B, WNT9A, WNT9B, WNT10A, WNT10B, WNT11, WNT16) activates the complex of LRP6/LRP5 + FZD1 group (FZD1, FZD7, FZD2, FZD3, FZD4, FZD5, FZD8, FZD6, FZD10, FZD9).
* FZD1 group activates DVL2/DVL1/DVL3.
* DVL2/DVL1/DVL3 binds FRAT2.
* DVL2/DVL1/DVL3 inhibits GSK3B.
* Superoxide inhibits KEAP1.
* KEAP1 inhibits NFE2L2.
* Acrolein inhibits KEAP1.
* Hydroperoxyl radical inhibits KEAP1.
* 4-Hydroxynonenal inhibits KEAP1.
* The complex of AXIN1/AXIN2 + APC/APC2 + GSK3B inhibits the complex of CSNK1A1 + CTNNB1 by phosphorylation.
* Hydrogen peroxide inhibits KEAP1.
* Nitric oxide inhibits KEAP1.
* CTNNB1 activates TCF7 group (TCF7, TCF7L1, TCF7L2, LEF1).
* TCF7 group induces expression of MYC and 105307128 [CCND1].
* Hydroxyl radical inhibits KEAP1.
* NFE2L2 induces expression of HMOX1, NQO1, GSTO1 group (GSTO1, GSTM4, MGST1, MGST3, MGST2, 105289342 [GST], 105289343 [GST], 105289344 [GST], 105289345 [GST], 105297172 [GST], 105304799 [GST], 105304800 [GST], 105304810 [GST], 105306557 [GSTP], 105306558 [GSTP]) and TXNRD2/TXNRD3/TXNRD1.
* HGF activates MET.
* MET activates GRB2 and GAB1.
* GAB1 activates PIK3CD group.
* AKT3/AKT1/105300159 [AKT] inhibits BAD by phosphorylation.
* The complex of ARID1A/ARID1B + ACTB/ACTG1 + PHF10/DPF3/DPF1 + ACTL6A/ACTL6B + SMARCD1/SMARCD2/SMARCD3 + SMARCE1 binds the complex of SMARCB1 + SMARCC1/SMARCC2 + SMARCA2/SMARCA4.
* The complex of SMARCB1 + SMARCC1/SMARCC2 + SMARCA2/SMARCA4 binds the complex of ARID2 + PBRM1 + SMARCE1 + BRD7 + ACTB/ACTG1 + ACTL6A/ACTL6B + SMARCD1/SMARCD2/SMARCD3 + PHF10/DPF3/DPF1.

## Genes
* WNT2B (105296814): protein Wnt-2b isoform X1 [K00182]
* WNT2 (105308466): protein Wnt-2 [K00182]
* WNT3A (105299958): protein Wnt-3a [K00312]
* WNT3 (105303453): proto-oncogene Wnt-3 [K00312]
* NQO1 (105307207): NAD(P)H dehydrogenase [quinone] 1 [K00355; EC 1.6.5.2]
* WNT4 (105290434): protein Wnt-4 [K00408]
* WNT5B (105297256): protein Wnt-5b isoform X1 [K00444]
* WNT5A (105299863): protein Wnt-5a isoform X5 [K00444]
* WNT6 (105291052): protein Wnt-6 isoform X2 [K00445]
* HMOX1 (105311175): heme oxygenase 1 [K00510; EC 1.14.14.18]
* WNT7A (105294978): protein Wnt-7a [K00572]
* WNT7B (105302044): protein Wnt-7b [K00572]
* WNT8A (105293607): protein Wnt-8a [K00714]
* WNT8B (105304667): protein Wnt-8b [K00714]
* 105289342: glutathione S-transferase theta-2-like [K00799; EC 2.5.1.18]
* 105289343: glutathione S-transferase theta-4 [K00799; EC 2.5.1.18]
* 105289344: glutathione S-transferase theta-1-like [K00799; EC 2.5.1.18]
* 105289345: glutathione S-transferase theta-3-like isoform X1 [K00799; EC 2.5.1.18]
* GSTO1 (105294526): glutathione S-transferase omega-1 [K00799; EC 2.5.1.18]
* 105297172: glutathione S-transferase Mu 5 [K00799; EC 2.5.1.18]
* GSTM4 (105297181): glutathione S-transferase Mu 4 isoform X1 [K00799; EC 2.5.1.18]
* MGST1 (105300631): microsomal glutathione S-transferase 1 [K00799; EC 2.5.1.18]
* MGST3 (105301506): microsomal glutathione S-transferase 3 [K00799; EC 2.5.1.18]
* MGST2 (105301565): microsomal glutathione S-transferase 2 [K00799; EC 2.5.1.18]
* 105304799: glutathione S-transferase A5-like isoform X1 [K00799; EC 2.5.1.18]
* 105304800: glutathione S-transferase A4 isoform X1 [K00799; EC 2.5.1.18]
* 105304810: glutathione S-transferase A4-like [K00799; EC 2.5.1.18]
* PIK3CD (105307215): phosphatidylinositol 4,5-bisphosphate 3-kinase catalytic subunit delta isoform isoform X1 [K00922; EC 2.7.1.153]
* PIK3CA (105307575): phosphatidylinositol 4,5-bisphosphate 3-kinase catalytic subunit alpha isoform [K00922; EC 2.7.1.153]
* PIK3CB (105308956): phosphatidylinositol 4,5-bisphosphate 3-kinase catalytic subunit beta isoform isoform X2 [K00922; EC 2.7.1.153]
* WNT9A (105300002): protein Wnt-9a [K01064]
* WNT9B (105303454): protein Wnt-9b [K01064]
* PTEN (105293112): phosphatidylinositol 3,4,5-trisphosphate 3-phosphatase and dual-specificity protein phosphatase PTEN isoform X2 [K01110; EC 3.1.3.16, 3.1.3.48, 3.1.3.67]
* PLCG1 (105296521): 1-phosphatidylinositol 4,5-bisphosphate phosphodiesterase gamma-1 [K01116; EC 3.1.4.11]
* WNT10A (105291051): protein Wnt-10a [K01357]
* WNT10B (105297527): protein Wnt-10b [K01357]
* WNT11 (105297627): protein Wnt-11 [K01384]
* WNT16 (105290156): protein Wnt-16 [K01558]
* APC (105295478): adenomatous polyposis coli protein isoform X3 [K02085]
* APC2 (105302259): adenomatous polyposis coli protein 2 [K02085]
* CDK4 (105307393): cyclin-dependent kinase 4 isoform X2 [K02089; EC 2.7.11.22]
* CDK6 (105294446): cyclin-dependent kinase 6 isoform X1 [K02091; EC 2.7.11.22]
* CTNNB1 (105290328): catenin beta-1 [K02105]
* AXIN1 (105303252): axin-1 isoform X1 [K02157]
* BAD (105297848): bcl2-associated agonist of cell death [K02158]
* BAX (105301762): apoptosis regulator BAX isoform X1 [K02159]
* FZD2 (105303480): frizzled-2 [K02235]
* FZD3 (105291512): frizzled-3 isoform X1 [K02329]
* DVL2 (105291733): segment polarity protein dishevelled homolog DVL-2 isoform X1 [K02353]
* DVL1 (105303599): segment polarity protein dishevelled homolog DVL-1 [K02353]
* DVL3 (105307126): segment polarity protein dishevelled homolog DVL-3 isoform X1 [K02353]
* FZD4 (105294187): frizzled-4 [K02354]
* FZD5 (105298400): frizzled-5 [K02375]
* FZD8 (105307149): frizzled-8 [K02375]
* FZD6 (105300873): frizzled-6 isoform X1 [K02376]
* FZD1 (105294552): frizzled-1 [K02432]
* FZD7 (105298116): frizzled-7 [K02432]
* TCF7 (105293567): transcription factor 7 isoform X2 [K02620]
* PIK3R2 (105296605): phosphatidylinositol 3-kinase regulatory subunit beta [K02649]
* 105297140: phosphatidylinositol 3-kinase regulatory subunit gamma isoform X1 [K02649]
* PIK3R1 (105299371): phosphatidylinositol 3-kinase regulatory subunit alpha isoform X3 [K02649]
* PRKCA (105297702): protein kinase C alpha type isoform X1 [K02677; EC 2.7.11.13]
* HRAS (105305933): GTPase HRas isoform X1 [K02833]
* FZD10 (105299568): frizzled-10 [K02842]
* FZD9 (105299684): frizzled-9 [K02842]
* LRP6 (105302799): low-density lipoprotein receptor-related protein 6 [K03068]
* LRP5 (105306578): low-density lipoprotein receptor-related protein 5 [K03068]
* GSK3B (105301304): glycogen synthase kinase-3 beta isoform X1 [K03083; EC 2.7.11.26]
* FRAT2 (105301374): GSK-3-binding protein FRAT2 [K03096]
* SOS1 (105292949): son of sevenless homolog 1 isoform X1 [K03099]
* SOS2 (105309535): son of sevenless homolog 2 [K03099]
* WNT1 (105297529): proto-oncogene Wnt-1 [K03209]
* POLK (105302177): DNA polymerase kappa isoform X1 [K03511; EC 2.7.7.7]
* 105306141: epidermal growth factor receptor-like [K04361; EC 2.7.10.1]
* GRB2 (105293353): growth factor receptor-bound protein 2 isoform X1 [K04364]
* BRAF (105291659): serine/threonine-protein kinase B-raf isoform X1 [K04365; EC 2.7.11.1]
* RAF1 (105299021): RAF proto-oncogene serine/threonine-protein kinase isoform X1 [K04366; EC 2.7.11.1]
* MAP2K1 (105309827): dual specificity mitogen-activated protein kinase kinase 1 isoform X1 [K04368; EC 2.7.12.2]
* MAP2K2 (105306744): dual specificity mitogen-activated protein kinase kinase 2 [K04369; EC 2.7.12.2]
* MAPK1 (105289326): mitogen-activated protein kinase 1 isoform X2 [K04371; EC 2.7.11.24]
* MAPK3 (105304566): mitogen-activated protein kinase 3 isoform X1 [K04371; EC 2.7.11.24]
* ELK1 (105305461): ETS domain-containing protein Elk-1 isoform X1 [K04375]
* MYC (105292561): myc proto-oncogene protein [K04377]
* AXIN2 (105297749): axin-2 [K04385]
* TGFBR2 (105292451): TGF-beta receptor type-2 isoform X1 [K04388; EC 2.7.11.30]
* GADD45A (105295887): growth arrest and DNA damage-inducible protein GADD45 alpha [K04402]
* GADD45G (105300252): growth arrest and DNA damage-inducible protein GADD45 gamma [K04402]
* GADD45B (105300424): growth arrest and DNA damage-inducible protein GADD45 beta [K04402]
* TP53 (105291226): cellular tumor antigen p53 isoform X1 [K04451]
* AKT3 (105298702): RAC-gamma serine/threonine-protein kinase isoform X1 [K04456; EC 2.7.11.1]
* 105300159: RAC-beta serine/threonine-protein kinase isoform X2 [K04456; EC 2.7.11.1]
* AKT1 (105303899): RAC-alpha serine/threonine-protein kinase [K04456; EC 2.7.11.1]
* TCF7L1 (105298541): transcription factor 7-like 1 isoform X1 [K04490]
* TCF7L2 (105291480): transcription factor 7-like 2 isoform X8 [K04491]
* LEF1 (105293004): lymphoid enhancer-binding factor 1 isoform X1 [K04492]
* SMAD2 (105292640): mothers against decapentaplegic homolog 2 isoform X3 [K04500]
* SMAD4 (105292297): mothers against decapentaplegic homolog 4 isoform X1 [K04501]
* 105307128: G1/S-specific cyclin-D1 [K04503]
* BCL2L1 (105305503): bcl-2-like protein 1 isoform X1 [K04570]
* TGFBR1 (105296245): TGF-beta receptor type-1 isoform X1 [K04674; EC 2.7.11.30]
* RPS6KB1 (105302100): ribosomal protein S6 kinase beta-1 isoform X1 [K04688; EC 2.7.11.1]
* RPS6KB2 (105306550): ribosomal protein S6 kinase beta-2 isoform X1 [K04688; EC 2.7.11.1]
* IGF1R (105290270): insulin-like growth factor 1 receptor [K05087; EC 2.7.10.1]
* MET (105300269): hepatocyte growth factor receptor isoform X1 [K05099; EC 2.7.10.1]
* HGF (105295521): hepatocyte growth factor isoform X1 [K05460]
* NFE2L2 (105290033): nuclear factor erythroid 2-related factor 2 isoform X1 [K05638]
* ACTB (105294565): actin, cytoplasmic 1 isoform X1 [K05692]
* ACTG1 (105301152): actin, cytoplasmic 2 [K05692]
* PLCG2 (105289863): 1-phosphatidylinositol 4,5-bisphosphate phosphodiesterase gamma-2 [K05859; EC 3.1.4.11]
* SHC1 (105296379): SHC-transforming protein 1 isoform X3 [K06279]
* RB1 (105300023): retinoblastoma-associated protein [K06618]
* E2F3 (105293923): transcription factor E2F3 isoform X1 [K06620]
* CDKN1A (105288383): cyclin-dependent kinase inhibitor 1 [K06625]
* MTOR (105294429): serine/threonine-protein kinase mTOR [K07203; EC 2.7.11.1]
* KRAS (105294059): GTPase KRas isoform X2 [K07827]
* NRAS (105296550): GTPase NRas isoform X1 [K07828]
* TGFA (105295757): protransforming growth factor alpha isoform X1 [K08774]
* ARAF (105305459): serine/threonine-protein kinase A-Raf isoform X8 [K08845; EC 2.7.11.1]
* CSNK1A1 (105299427): casein kinase I isoform X1 [K08957; EC 2.7.11.1]
* E2F2 (105290449): transcription factor E2F2 isoform X1 [K09389]
* GAB1 (105291564): GRB2-associated-binding protein 1 isoform X7 [K09593]
* DDB2 (105290030): DNA damage-binding protein 2 isoform X1 [K10140]
* KEAP1 (105305601): kelch-like ECH-associated protein 1 [K10456]
* ACTL6A (105307876): actin-like protein 6A [K11340]
* SMARCA2 (105304821): probable global transcription activator SNF2L2 isoform X1 [K11647; EC 5.6.2.-]
* SMARCA4 (105305662): transcription activator BRG1 [K11647; EC 5.6.2.-]
* SMARCB1 (105289337): SWI/SNF-related matrix-associated actin-dependent regulator of chromatin subfamily B member 1 isoform X1 [K11648]
* SMARCC1 (105302407): SWI/SNF complex subunit SMARCC1 [K11649]
* SMARCC2 (105302586): SWI/SNF complex subunit SMARCC2 isoform X1 [K11649]
* SMARCD1 (105297557): SWI/SNF-related matrix-associated actin-dependent regulator of chromatin subfamily D member 1 [K11650]
* SMARCD2 (105297723): SWI/SNF-related matrix-associated actin-dependent regulator of chromatin subfamily D member 2 [K11650]
* SMARCD3 (105303760): SWI/SNF-related matrix-associated actin-dependent regulator of chromatin subfamily D member 3 isoform X3 [K11650]
* SMARCE1 (105307528): SWI/SNF-related matrix-associated actin-dependent regulator of chromatin subfamily E member 1 isoform X3 [K11651]
* ACTL6B (105299739): actin-like protein 6B [K11652]
* ARID1A (105290496): AT-rich interactive domain-containing protein 1A isoform X1 [K11653]
* ARID1B (105293856): AT-rich interactive domain-containing protein 1B [K11653]
* BRD7 (105292056): bromodomain-containing protein 7 [K11723]
* PBRM1 (105304357): protein polybromo-1 isoform X1 [K11757]
* ARID2 (105297569): AT-rich interactive domain-containing protein 2 isoform X1 [K11765]
* TGFB1 (105307945): transforming growth factor beta-1 [K13375]
* TGFB2 (105296163): transforming growth factor beta-2 isoform X1 [K13376]
* TGFB3 (105299206): transforming growth factor beta-3 [K13377]
* IGF2 (105299512): insulin-like growth factor II [K13769]
* 105301000: bcl-2 homologous antagonist/killer [K14021]
* 111728746: bcl-2 homologous antagonist/killer-like [K14021]
* SHC2 (105302278): SHC-transforming protein 2 [K17447]
* SHC3 (105300265): SHC-transforming protein 3 [K17448]
* SHC4 (105288811): SHC-transforming protein 4 [K17449]
* E2F1 (105304277): transcription factor E2F1 [K17454]
* 105308818: protein kinase C beta type [K19662; EC 2.7.11.13]
* PRKCG (105309462): protein kinase C gamma type [K19663; EC 2.7.11.13]
* TXNRD2 (105296843): thioredoxin reductase 2, mitochondrial isoform X1 [K22182; EC 1.8.1.9]
* TXNRD3 (105302827): thioredoxin reductase 3 [K22182; EC 1.8.1.9]
* TXNRD1 (105310817): thioredoxin reductase 1, cytoplasmic [K22182; EC 1.8.1.9]
* PHF10 (105303725): PHD finger protein 10 isoform X1 [K22197]
* DPF3 (105299260): zinc finger protein DPF3 [K22198]
* DPF1 (105300197): zinc finger protein neuro-d4 isoform X3 [K22198]
* SMAD3 (105309746): mothers against decapentaplegic homolog 3 [K23605]
* 105306557: glutathione S-transferase P-like isoform X1 [K23790; EC 2.5.1.18]
* 105306558: glutathione S-transferase P [K23790; EC 2.5.1.18]

This pathway is Hepatocellular carcinoma - Pteropus vampyrus (large flying fox).
KEGG pathway pvp05225
Class: Human Diseases > Cancer: specific types
